# Glyoxylate and dicarboxylate metabolism - Paenibacillus tundrae
KEGG pathway ptun00630
Organism: Paenibacillus tundrae (Prokaryotes > Bacteria > Bacilli > Paenibacillus)
Derived from the reference map by orthology, which does not show that the pathway is active here.
Only part of this genome's gene assignments is listed here.
Class: Metabolism > Carbohydrate metabolism

[Glyoxylate cycle (module M00012, partly present)]
(1) Acetyl-CoA + Oxaloacetate <=> Citrate. Citrate + CoA <=> Acetyl-CoA + H2O + Oxaloacetate (R00351, EC 2.3.3.5). Catalysed by 2-methylcitrate synthase: citZ (V6W81_09620).
(2) Citrate <=> cis-Aconitate. Citrate <=> cis-Aconitate + H2O (R01325, EC 4.2.1.3). Catalysed by aconitate hydratase A / 2-methylisocitrate dehydratase: acnA (V6W81_03375).
(3) cis-Aconitate <=> Isocitrate. Isocitrate <=> cis-Aconitate + H2O (R01900, EC 4.2.1.3). Catalysed by aconitate hydratase A / 2-methylisocitrate dehydratase: acnA.
(4) Isocitrate => Glyoxylate. Reaction R00479.
(5) Acetyl-CoA + Glyoxylate => (S)-Malate. Reaction R00472 or R00473 then R10612.
(6) (S)-Malate <=> Oxaloacetate. (S)-Malate + NAD+ <=> Oxaloacetate + NADH + H+ (R00342, EC 1.1.1.37). Catalysed by malate dehydrogenase: mdh (V6W81_09630).

[Further reactions]
Glycine => L-Serine. 5,10-Methylenetetrahydrofolate + Glycine + H2O <=> Tetrahydrofolate + L-Serine (R00945, EC 2.1.2.1). Catalysed by glycine hydroxymethyltransferase: glyA (V6W81_26430).
Glycine => Ammonia. Glycine + Tetrahydrofolate + NAD+ <=> 5,10-Methylenetetrahydrofolate + Ammonia + CO2 + NADH + H+ (R01221, EC 1.4.1.27). Catalysed by glycine cleavage system P protein (glycine dehydrogenase) subunit 1: gcvPA (V6W81_22305); dihydrolipoyl dehydrogenase: lpdA (V6W81_15200), lpdA (V6W81_17260), lpdA (V6W81_18950); glycine cleavage system T protein (aminomethyltransferase): gcvT (V6W81_22300); glycine cleavage system H protein: gcvH (V6W81_22295).
Oxalate => Formate. Oxalate <=> Formate + CO2 (R00522, EC 4.1.1.2). Catalysed by oxalate decarboxylase: V6W81_04555.
L-Glutamate => L-Glutamine. ATP + L-Glutamate + Ammonia <=> ADP + Orthophosphate + L-Glutamine (R00253, EC 6.3.1.2). Catalysed by glutamine synthetase: glnA (V6W81_08765), glnA (V6W81_17495).
L-Glutamine + 2-Oxoglutarate => L-Glutamate. 2 L-Glutamate + 2 Oxidized ferredoxin <=> L-Glutamine + 2-Oxoglutarate + 2 Reduced ferredoxin + 2 H+ (R00021, EC 1.4.7.1). Catalysed by glutamate synthase (ferredoxin): gltB (V6W81_06020).
D-Glycerate <=> 2-Hydroxy-3-oxopropanoate. D-Glycerate + NAD+ <=> 2-Hydroxy-3-oxopropanoate + NADH + H+ (R01745, EC 1.1.1.60). Catalysed by 2-hydroxy-3-oxopropionate reductase: garR (V6W81_15540).
D-Glycerate <=> 2-Hydroxy-3-oxopropanoate. D-Glycerate + NADP+ <=> 2-Hydroxy-3-oxopropanoate + NADPH + H+ (R01747, EC 1.1.1.60). Catalysed by 2-hydroxy-3-oxopropionate reductase: garR.
N-Formylderivatives => Formate. 10-Formyltetrahydrofolate + H2O <=> Formate + Tetrahydrofolate (R00944, EC 3.5.1.10). Catalysed by formyltetrahydrofolate deformylase: purU (V6W81_06760).
